Organism: Mus musculus (translated from human by orthology)

Regulation collected from pathway and interaction resources:
1. Nrxn1 (Neurexin-1-beta) acts on [this gene product] [CellChatDB, CellPhoneDB; PMID 32434929]
2. Nrxn1 (Neurexin-1) acts on [this gene product] [CellChatDB, CellPhoneDB; PMID 32434929]
3. Nrxn2 (Neurexin-2) acts on [this gene product] [CellChatDB, CellPhoneDB; PMID 32434929]
4. Nrxn2 (Neurexin-2-beta) acts on [this gene product] [CellChatDB, CellPhoneDB; PMID 32434929]

Target: Clstn3
Identifier: Q99JH7
Protein name: Calsyntenin-3